Metabolism and regulation (part 2 of 2)

Organism: Oryza australiensis
Source: Plant Reactome R-OAU-2744345; GO: metabolic process (GO:0008152)

Inferred computationally, by protein orthology, from the curated rice pathway; names of forms and residue numbers follow that pathway's proteins.

Genes, continued: AuLcomp60762_c0_seq2, AuLcomp60762_c0_seq3, AuLcomp60762_c0_seq4, AuLcomp61190_c0_seq1, AuLcomp6151_c0_seq1, AuLcomp6152_c0_seq1, AuLcomp617654_c0_seq1, AuLcomp6180_c0_seq1, AuLcomp6183_c0_seq1, AuLcomp62004_c0_seq1, AuLcomp62004_c0_seq2, AuLcomp62004_c0_seq3, AuLcomp6229_c0_seq1, AuLcomp6229_c0_seq2, AuLcomp6229_c0_seq3, AuLcomp6231_c0_seq1, AuLcomp6231_c0_seq2, AuLcomp6231_c0_seq3, AuLcomp62383_c0_seq1, AuLcomp62403_c0_seq1, AuLcomp62487_c0_seq1, AuLcomp62556_c0_seq1, AuLcomp6278_c0_seq1, AuLcomp6280_c0_seq1, AuLcomp6285_c0_seq1, AuLcomp6286_c0_seq1, AuLcomp62923_c0_seq1, AuLcomp629240_c0_seq1, AuLcomp62943_c0_seq1, AuLcomp62965_c0_seq1, AuLcomp62984_c0_seq1, AuLcomp633_c0_seq1, AuLcomp63409_c0_seq1, AuLcomp634_c0_seq1, AuLcomp636_c0_seq1, AuLcomp6391_c0_seq1, AuLcomp6392_c0_seq1, AuLcomp640_c0_seq1, AuLcomp640_c0_seq2, AuLcomp6449_c0_seq1, AuLcomp6452_c0_seq1, AuLcomp64589_c0_seq1, AuLcomp6465_c0_seq1, AuLcomp6466_c0_seq1, AuLcomp649196_c0_seq1, AuLcomp64975_c0_seq1, AuLcomp65022_c0_seq1, AuLcomp6509_c0_seq1, AuLcomp6512_c0_seq1, AuLcomp652686_c0_seq1, AuLcomp652_c0_seq1, AuLcomp653375_c0_seq1, AuLcomp65383_c0_seq1, AuLcomp65383_c0_seq2, AuLcomp65383_c0_seq3, AuLcomp653_c0_seq1, AuLcomp65409_c0_seq1, AuLcomp65409_c0_seq2, AuLcomp65409_c0_seq3, AuLcomp6548_c0_seq1, AuLcomp6549_c0_seq1, AuLcomp65648_c0_seq1, AuLcomp65648_c0_seq2, AuLcomp65668_c0_seq1, AuLcomp656_c0_seq1, AuLcomp65706_c0_seq1, AuLcomp65706_c0_seq2, AuLcomp65713_c0_seq1, AuLcomp657774_c0_seq1, AuLcomp6603_c0_seq1, AuLcomp6604_c0_seq1, AuLcomp6607_c0_seq1, AuLcomp6609_c0_seq1, AuLcomp66952_c0_seq1, AuLcomp66972_c0_seq1, AuLcomp66_c0_seq1, AuLcomp67215_c0_seq1, AuLcomp67316_c0_seq1, AuLcomp6744_c0_seq1, AuLcomp6745_c0_seq1, AuLcomp67508_c0_seq1, AuLcomp67619_c0_seq1, AuLcomp67_c0_seq1, AuLcomp6812_c0_seq1, AuLcomp6813_c1_seq1, AuLcomp68458_c0_seq1, AuLcomp68498_c0_seq1, AuLcomp6852_c0_seq1, AuLcomp6855_c0_seq1, AuLcomp6877_c0_seq1, AuLcomp6878_c0_seq1, AuLcomp6886_c0_seq1, AuLcomp6887_c0_seq1, AuLcomp6912_c0_seq1, AuLcomp6913_c0_seq1, AuLcomp691786_c0_seq1, AuLcomp69591_c0_seq1, AuLcomp69591_c0_seq2, AuLcomp6960_c0_seq1, AuLcomp6961_c0_seq1, AuLcomp69669_c1_seq1, AuLcomp699775_c0_seq1, AuLcomp6_c0_seq1, AuLcomp6_c0_seq2, AuLcomp6_c0_seq4, AuLcomp6_c0_seq6, AuLcomp7001_c0_seq1, AuLcomp7001_c0_seq2, AuLcomp7002_c0_seq1, AuLcomp7002_c0_seq2, AuLcomp700376_c0_seq1, AuLcomp7004_c0_seq1, AuLcomp7005_c0_seq1, AuLcomp700_c0_seq1, AuLcomp701816_c0_seq1, AuLcomp70185_c0_seq1, AuLcomp701_c0_seq1, AuLcomp70320_c0_seq1, AuLcomp7067_c0_seq1, AuLcomp7069_c0_seq1, AuLcomp70986_c0_seq1, AuLcomp7122_c0_seq1, AuLcomp7122_c0_seq2, AuLcomp712781_c0_seq1, AuLcomp7150_c0_seq1, AuLcomp71519_c0_seq1, AuLcomp7153_c0_seq1, AuLcomp71547_c0_seq1, AuLcomp718411_c0_seq1, AuLcomp721350_c0_seq1, AuLcomp72292_c0_seq1, AuLcomp7260_c0_seq1, AuLcomp7262_c0_seq1, AuLcomp72664_c0_seq1, AuLcomp7275_c0_seq1, AuLcomp72762_c0_seq1, AuLcomp7276_c0_seq1, AuLcomp728_c0_seq1, AuLcomp729_c0_seq1, AuLcomp7366_c0_seq1, AuLcomp7366_c0_seq3, AuLcomp7367_c0_seq1, AuLcomp7367_c0_seq3, AuLcomp7367_c0_seq6, AuLcomp73838_c0_seq1, AuLcomp73838_c0_seq2, AuLcomp73838_c0_seq3, AuLcomp73838_c0_seq4, AuLcomp73838_c0_seq5, AuLcomp73838_c0_seq6, AuLcomp73880_c0_seq1, AuLcomp73880_c0_seq10, AuLcomp73880_c0_seq2, AuLcomp73880_c0_seq3, AuLcomp73880_c0_seq4, AuLcomp73880_c0_seq5, AuLcomp73880_c0_seq6, AuLcomp73880_c0_seq7, AuLcomp73880_c0_seq8, AuLcomp73880_c0_seq9, AuLcomp73982_c0_seq4, AuLcomp73982_c0_seq5, AuLcomp7398_c0_seq1, AuLcomp7399_c0_seq1, AuLcomp74018_c0_seq4, AuLcomp74018_c0_seq5, AuLcomp74257_c0_seq1, AuLcomp74257_c0_seq2, AuLcomp74262_c0_seq1, AuLcomp74262_c0_seq2, AuLcomp74269_c0_seq1, AuLcomp74299_c0_seq1, AuLcomp742_c0_seq1, AuLcomp74466_c0_seq1, AuLcomp74507_c0_seq1, AuLcomp74518_c0_seq1, AuLcomp74518_c0_seq2, AuLcomp74518_c0_seq3, AuLcomp74518_c0_seq4, AuLcomp74580_c0_seq1, AuLcomp74580_c0_seq2, AuLcomp74580_c0_seq3, AuLcomp74580_c0_seq4, AuLcomp750648_c0_seq1, AuLcomp750648_c0_seq2, AuLcomp7510_c2_seq1, AuLcomp7511_c1_seq1, AuLcomp75308_c0_seq1, AuLcomp75371_c0_seq1, AuLcomp755733_c0_seq1, AuLcomp7600_c0_seq1, AuLcomp7601_c0_seq1, AuLcomp76567_c0_seq1, AuLcomp76678_c0_seq1, AuLcomp76773_c0_seq1, AuLcomp76811_c0_seq1, AuLcomp76875_c0_seq1, AuLcomp77064_c0_seq1, AuLcomp77533_c0_seq1, AuLcomp77533_c0_seq2, AuLcomp77654_c0_seq1, AuLcomp777353_c0_seq1, AuLcomp7776_c0_seq1, AuLcomp7776_c0_seq2, AuLcomp777_c0_seq1, AuLcomp7782_c0_seq1, AuLcomp7782_c0_seq2, AuLcomp77888_c0_seq1, AuLcomp77905_c0_seq1, AuLcomp78319_c0_seq1, AuLcomp78319_c0_seq2, AuLcomp78319_c0_seq3, AuLcomp78321_c0_seq1, AuLcomp78321_c0_seq2, AuLcomp78321_c0_seq3, AuLcomp7851_c0_seq1, AuLcomp7853_c0_seq1, AuLcomp785727_c0_seq1, AuLcomp785727_c0_seq2, AuLcomp785727_c0_seq3, AuLcomp79101_c0_seq1, AuLcomp79184_c0_seq1, AuLcomp7939_c0_seq1, AuLcomp7939_c0_seq2, AuLcomp7942_c0_seq1, AuLcomp7942_c0_seq2, AuLcomp7955_c0_seq1, AuLcomp7956_c0_seq1, AuLcomp7_c0_seq1, AuLcomp7_c0_seq3, AuLcomp800838_c0_seq1, AuLcomp800_c0_seq1, AuLcomp801_c0_seq1, AuLcomp8032_c0_seq1, AuLcomp8032_c0_seq2, AuLcomp8032_c0_seq5, AuLcomp8034_c0_seq1, AuLcomp8034_c0_seq2, AuLcomp8034_c0_seq5, AuLcomp8034_c0_seq6, AuLcomp8034_c0_seq9, AuLcomp8049_c0_seq1, AuLcomp8050_c0_seq1, AuLcomp8052_c0_seq1, AuLcomp8053_c0_seq1, AuLcomp80553_c0_seq1, AuLcomp80_c0_seq1, AuLcomp81254_c0_seq1, AuLcomp81269_c0_seq1, AuLcomp81293_c0_seq1, AuLcomp81320_c0_seq1, AuLcomp81496_c0_seq1, AuLcomp81496_c0_seq2, AuLcomp81519_c0_seq1, AuLcomp81519_c0_seq2, AuLcomp816560_c0_seq1, AuLcomp8178_c0_seq1, AuLcomp817_c0_seq1, AuLcomp81872_c0_seq1, AuLcomp818_c0_seq1, AuLcomp81_c0_seq1, AuLcomp82002_c0_seq1, AuLcomp8212_c0_seq1, AuLcomp8212_c0_seq2, AuLcomp8216_c0_seq1, AuLcomp8216_c0_seq2, AuLcomp8239_c1_seq1, AuLcomp8239_c1_seq2, AuLcomp8277_c0_seq1, AuLcomp8277_c0_seq2, AuLcomp8277_c0_seq3, AuLcomp8277_c0_seq4, AuLcomp8294_c0_seq1, AuLcomp8296_c0_seq1, AuLcomp83570_c0_seq1, AuLcomp83600_c0_seq1, AuLcomp8378_c0_seq1, AuLcomp8379_c0_seq1, AuLcomp8391_c0_seq1, AuLcomp8393_c0_seq1, AuLcomp84228_c0_seq1, AuLcomp84228_c0_seq2, AuLcomp84230_c0_seq1, AuLcomp84230_c0_seq2, AuLcomp8523_c0_seq1, AuLcomp8526_c0_seq1, AuLcomp85423_c0_seq2, AuLcomp85441_c0_seq2, AuLcomp85672_c0_seq1, AuLcomp85734_c0_seq1, AuLcomp8668_c0_seq1, AuLcomp8671_c0_seq1, AuLcomp871_c0_seq1, AuLcomp872_c0_seq1, AuLcomp8764_c1_seq1, AuLcomp8765_c0_seq1, AuLcomp8817_c0_seq1, AuLcomp8822_c0_seq1, AuLcomp8840_c0_seq1, AuLcomp8842_c0_seq1, AuLcomp88473_c0_seq1, AuLcomp8848_c0_seq1, AuLcomp88582_c0_seq1, AuLcomp8865_c0_seq1, AuLcomp8866_c0_seq1, AuLcomp88734_c0_seq1, AuLcomp88775_c0_seq1, AuLcomp88_c0_seq1, AuLcomp8915_c0_seq1, AuLcomp8916_c0_seq1, AuLcomp8921_c0_seq1, AuLcomp8924_c0_seq1, AuLcomp8961_c0_seq1, AuLcomp8963_c0_seq1, AuLcomp89_c0_seq1, AuLcomp90154_c0_seq1, AuLcomp90199_c0_seq1, AuLcomp9022_c0_seq1, AuLcomp9022_c0_seq2, AuLcomp9022_c0_seq4, AuLcomp9023_c0_seq1, AuLcomp9023_c0_seq2, AuLcomp9023_c0_seq4, AuLcomp90859_c0_seq1, AuLcomp90859_c0_seq2, AuLcomp90859_c0_seq3, AuLcomp90909_c0_seq1, AuLcomp90909_c0_seq2, AuLcomp90909_c0_seq3, AuLcomp9120_c0_seq1, AuLcomp9122_c0_seq1, AuLcomp9176_c0_seq1, AuLcomp9177_c0_seq1, AuLcomp9178_c0_seq4, AuLcomp9181_c0_seq4, AuLcomp91930_c0_seq1, AuLcomp9251_c0_seq1, AuLcomp9251_c0_seq2, AuLcomp9287_c0_seq1, AuLcomp9290_c0_seq1, AuLcomp9312_c0_seq1, AuLcomp9312_c0_seq2, AuLcomp9313_c0_seq1, AuLcomp9313_c0_seq2, AuLcomp945_c0_seq1, AuLcomp945_c0_seq2, AuLcomp94661_c0_seq2, AuLcomp946_c0_seq1, AuLcomp946_c0_seq2, AuLcomp94712_c0_seq2, AuLcomp9480_c1_seq1, AuLcomp9480_c1_seq2, AuLcomp9482_c1_seq1, AuLcomp9482_c1_seq2, AuLcomp9505_c1_seq1, AuLcomp9505_c1_seq11, AuLcomp9505_c1_seq12, AuLcomp9505_c1_seq2, AuLcomp9505_c1_seq3, AuLcomp9505_c1_seq4, AuLcomp9505_c1_seq5, AuLcomp9505_c1_seq6, AuLcomp9505_c1_seq7, AuLcomp9505_c1_seq8, AuLcomp9505_c1_seq9, AuLcomp9512_c0_seq1, AuLcomp9512_c0_seq2, AuLcomp9512_c0_seq3, AuLcomp9512_c0_seq4, AuLcomp9512_c0_seq5, AuLcomp9512_c0_seq6, AuLcomp9512_c0_seq7, AuLcomp9512_c0_seq9, AuLcomp9525_c0_seq1, AuLcomp9526_c0_seq1, AuLcomp95389_c0_seq1, AuLcomp95389_c0_seq2, AuLcomp95408_c0_seq1, AuLcomp9558_c0_seq1, AuLcomp9560_c0_seq1, AuLcomp9593_c0_seq1, AuLcomp9593_c0_seq2, AuLcomp9594_c0_seq1, AuLcomp9605_c0_seq1, AuLcomp9607_c0_seq1, AuLcomp9629_c0_seq1, AuLcomp9632_c0_seq1, AuLcomp9649_c0_seq1, AuLcomp9651_c0_seq1, AuLcomp96743_c0_seq1, AuLcomp96745_c0_seq1, AuLcomp9677_c0_seq1, AuLcomp9678_c0_seq1, AuLcomp96872_c0_seq1, AuLcomp9707_c0_seq1, AuLcomp9707_c0_seq2, AuLcomp9711_c0_seq1, AuLcomp9711_c0_seq2, AuLcomp9739_c0_seq1, AuLcomp9740_c0_seq1, AuLcomp9780_c0_seq1, AuLcomp9782_c0_seq1, AuLcomp98309_c0_seq1, AuLcomp98331_c0_seq1, AuLcomp9843_c0_seq1, AuLcomp9844_c0_seq1, AuLcomp9844_c0_seq2, AuLcomp9866_c0_seq1, AuLcomp98680_c0_seq1, AuLcomp9869_c0_seq1, AuLcomp98821_c0_seq1, AuLcomp98926_c0_seq3, AuLcomp98926_c0_seq4, AuLcomp99022_c0_seq1, AuLcomp99022_c0_seq2, AuLcomp9913_c0_seq1, AuLcomp9914_c0_seq1, AuLcomp9919_c0_seq1, AuLcomp99213_c0_seq1, AuLcomp9921_c0_seq1, AuLcomp9973_c0_seq1, AuLcomp9973_c0_seq2, AuLcomp9974_c0_seq1, AuLcomp9974_c0_seq2, AuLcomp9984_c0_seq1
Oryza sativa Japonica Group genes: CPK13, CPK5, RBOHE, RBOHF